Pathway: Ribosome - Glutamicibacter mishrai
KEGG pathway gmi03010
Organism: Glutamicibacter mishrai (Prokaryotes > Bacteria > Actinomycetota > Glutamicibacter)
Projected from a reference pathway through KEGG orthologs, so not all of it need apply to this organism.
Only part of this genome's gene assignments is listed here.
Class: Genetic Information Processing > Translation

Genes:
* rplA (NMP99_12175): large subunit ribosomal protein L1 [K02863]
* rplJ (NMP99_12170): large subunit ribosomal protein L10 [K02864]
* rplK (NMP99_12180): large subunit ribosomal protein L11 [K02867]
* rplN (NMP99_12045): large subunit ribosomal protein L14 [K02874]
* rplO (NMP99_12005): large subunit ribosomal protein L15 [K02876]
* rplP (NMP99_12075): large subunit ribosomal protein L16 [K02878]
* rplQ (NMP99_11960): large subunit ribosomal protein L17 [K02879]
* rplR (NMP99_12020): large subunit ribosomal protein L18 [K02881]
* rplT (NMP99_05975): large subunit ribosomal protein L20 [K02887]
* rplU (NMP99_09385): large subunit ribosomal protein L21 [K02888]
* rplV (NMP99_12085): large subunit ribosomal protein L22 [K02890]
* rplW (NMP99_12100): large subunit ribosomal protein L23 [K02892]
* rplX (NMP99_12040): large subunit ribosomal protein L24 [K02895]
* rpmA (NMP99_09380): large subunit ribosomal protein L27 [K02899]
* rpmB (NMP99_13270): large subunit ribosomal protein L28 [K02902]
* rpmC (NMP99_12070): large subunit ribosomal protein L29 [K02904]
* rplC (NMP99_12110): large subunit ribosomal protein L3 [K02906]
* rpmD (NMP99_12010): large subunit ribosomal protein L30 [K02907]
* rpmF (NMP99_07595): large subunit ribosomal protein L32 [K02911]
* rpmG (NMP99_13265): large subunit ribosomal protein L33 [K02913]
* rpmH (NMP99_17380): large subunit ribosomal protein L34 [K02914]
* rpmI (NMP99_05970): large subunit ribosomal protein L35 [K02916]
* rpmJ (NMP99_11980): large subunit ribosomal protein L36 [K02919]
* ykgO (NMP99_14535): large subunit ribosomal protein L36 [K02919]
* rplD (NMP99_12105): large subunit ribosomal protein L4 [K02926]
* rplE (NMP99_12035): large subunit ribosomal protein L5 [K02931]
* rplL (NMP99_12165): large subunit ribosomal protein L7/L12 [K02935]
* rplI (NMP99_17200): large subunit ribosomal protein L9 [K02939]
* rpsA (NMP99_09960): small subunit ribosomal protein S1 [K02945]
* rpsK (NMP99_11970): small subunit ribosomal protein S11 [K02948]
* rpsL (NMP99_12140): small subunit ribosomal protein S12 [K02950]
* rpsM (NMP99_11975): small subunit ribosomal protein S13 [K02952]
* rpsN (NMP99_13260): small subunit ribosomal protein S14 [K02954]
* rpsO (NMP99_05580): small subunit ribosomal protein S15 [K02956]
* rpsP (NMP99_07865): small subunit ribosomal protein S16 [K02959]
* rpsQ (NMP99_12065): small subunit ribosomal protein S17 [K02961]
* rpsR (NMP99_17205): small subunit ribosomal protein S18 [K02963]
* rpsS (NMP99_12090): small subunit ribosomal protein S19 [K02965]
* rpsB (NMP99_05275): small subunit ribosomal protein S2 [K02967]
* rpsT (NMP99_08730): 30S ribosomal protein S20 [K02968]
* rpsC (NMP99_12080): small subunit ribosomal protein S3 [K02982]
* rpsD (NMP99_08920): small subunit ribosomal protein S4 [K02986]
* rpsE (NMP99_12015): small subunit ribosomal protein S5 [K02988]
* rpsF (NMP99_17215): small subunit ribosomal protein S6 [K02990]
* rpsG (NMP99_12135): small subunit ribosomal protein S7 [K02992]
* rpsH (NMP99_12030): small subunit ribosomal protein S8 [K02994]
* rpsI (NMP99_11935): small subunit ribosomal protein S9 [K02996]
